Cellular respiration > tricarboxylic acid cycle > mitochondrial NAD-dependent malate dehydrogenase
Cucumis sativus, MapMan bin assignment (MapMan store resource 536)

Identifier: 2.3.8
Parent bin: Cellular respiration > tricarboxylic acid cycle

Genes assigned to this bin (1):
- csav3_4g008360
